EMBL GEMs Clostridium tetanomorphum DSM 665: Arginine and proline metabolism
Organism: Clostridium tetanomorphum DSM 665
28 reactions and 25 genes.
The model file names no subsystems; reactions are grouped by the subsystem or pathway that their identifiers have in BiGG, VMH, KEGG or MetaCyc, so a group may be only a fragment of its pathway.

reaction | equation | compartment | EC | gene rule | PMID
Adenosylmethionine decarboxylase | S-Adenosyl-L-methionine + H+ → S-Adenosylmethioninamine + CO2 | cytosol | 4.1.1.50 | WP_035146795.1 | -
Spermidine synthase | S-Adenosylmethioninamine + Putrescine → 5-Methylthioadenosine + H+ + Spermidine | cytosol | 2.5.1.16 | WP_035144163.1 | -
Methylthioadenosine nucleosidase | 5-Methylthioadenosine + H2O → 5-Methylthio-D-ribose + Adenine | cytosol | 3.2.2.9 | WP_035144933.1 or WP_035148186.1 | -
5-methylthioribose kinase | 5-Methylthio-D-ribose + ATP → ADP + H+ + 5-Methylthio-5-deoxy-D-ribose 1-phosphate | cytosol | 2.7.1.100 | - | -
5-methylthioribose-1-phosphate isomerase | 5-Methylthio-5-deoxy-D-ribose 1-phosphate ⇌ 5-Methylthio-5-deoxy-D-ribulose 1-phosphate | cytosol | 5.3.1.23 | WP_035150878.1 | -
5-Methylthio-5-deoxy-D-ribulose 1-phosphate dehydratase | 5-Methylthio-5-deoxy-D-ribulose 1-phosphate → H2O + 2,3-diketo-5-methylthio-1-phosphopentane | cytosol | 4.2.1.109 | - | -
2,3-diketo-5-methylthio-1-phosphopentane degradation reaction | H2O + O2 + 2,3-diketo-5-methylthio-1-phosphopentane → Formate + 2 H+ + Phosphate + 2-keto-4-methylthiobutyrate | cytosol | - | - | -
2-keto-4-methylthiobutyrate transamination | L-Glutamate + 2-keto-4-methylthiobutyrate → 2-Oxoglutarate + L-Methionine | cytosol | 2.6.1.5, 2.6.1.57 | WP_035145707.1 | -
Acetylornithine transaminase | N2-Acetyl-L-ornithine + 2-Oxoglutarate ⇌ N-Acetyl-L-glutamate 5-semialdehyde + L-Glutamate | cytosol | 2.6.1.11 | WP_035147587.1 | -
N-acetyl-g-glutamyl-phosphate reductase | N-Acetyl-L-glutamate 5-semialdehyde + Nicotinamide adenine dinucleotide phosphate + Phosphate ⇌ N-Acetyl-L-glutamyl 5-phosphate + H+ + Nicotinamide adenine dinucleotide phosphate - reduced | cytosol | 1.2.1.38 | WP_035147590.1 | -
N-acetylglutamate synthase | Acetyl-CoA + L-Glutamate → N-Acetyl-L-glutamate + Coenzyme A + H+ | cytosol | 2.3.1.1 | WP_035147591.1 | -
Acetylglutamate kinase | N-Acetyl-L-glutamate + ATP → N-Acetyl-L-glutamyl 5-phosphate + ADP | cytosol | 2.7.2.8 | WP_035147588.1 | -
Glutamate 5-kinase | ATP + L-Glutamate → ADP + L-Glutamate 5-phosphate | cytosol | 2.7.2.11 | WP_051593158.1 | -
Glutamate-5-semialdehyde dehydrogenase | L-Glutamate 5-phosphate + H+ + Nicotinamide adenine dinucleotide phosphate - reduced → L-Glutamate 5-semialdehyde + Nicotinamide adenine dinucleotide phosphate + Phosphate | cytosol | 1.2.1.41 | WP_035145948.1 | -
L-glutamate 5-semialdehyde dehydratase (spontaneous) | L-Glutamate 5-semialdehyde → 1-Pyrroline-5-carboxylate + H+ + H2O | cytosol | - | none (spontaneous) | -
Pyrroline-5-carboxylate reductase | 1-Pyrroline-5-carboxylate + 2 H+ + Nicotinamide adenine dinucleotide phosphate - reduced → Nicotinamide adenine dinucleotide phosphate + L-Proline | cytosol | 1.5.1.2 | WP_035148902.1 | -
Pyrroline-5-carboxylate reductase(nadh) | 1-Pyrroline-5-carboxylate + 2 H+ + Nicotinamide adenine dinucleotide - reduced → Nicotinamide adenine dinucleotide + L-Proline | cytosol | 1.5.99.8 | WP_035148902.1 | -
Ornithine transaminase | 2-Oxoglutarate + Ornithine → L-Glutamate + L-Glutamate 5-semialdehyde | cytosol | 2.6.1.13 | WP_035147587.1 | -
Putrescine Transaminase | 2-Oxoglutarate + Putrescine → 4-Aminobutanal + L-Glutamate | cytosol | 2.6.1.82 | - | -
Aminobutyraldehyde dehydrogenase | 4-Aminobutanal + H2O + Nicotinamide adenine dinucleotide → 4-Aminobutanoate + 2 H+ + Nicotinamide adenine dinucleotide - reduced | cytosol | 1.2.1.3 | WP_035145283.1 | -
Aminopeptidase (pro-gly) | H2O + L-Prolinylglycine → Glycine + L-Proline | cytosol | - | WP_035151322.1 | -
Carbamoyl-phosphate synthase (glutamine-hydrolysing) | 2 ATP + L-Glutamine + H2O + Bicarbonate → 2 ADP + Carbamoyl phosphate + L-Glutamate + 2 H+ + Phosphate | cytosol | 6.3.5.5 | (WP_035144541.1 and WP_035144542.1) or (WP_035145983.1 and WP_035145986.1) | -
Ornithine carbamoyltransferase | Carbamoyl phosphate + Ornithine ⇌ L-Citrulline + H+ + Phosphate | cytosol | 2.1.3.3 | WP_035145980.1 | -
Argininosuccinate synthase | L-Aspartate + ATP + L-Citrulline → AMP + N(omega)-(L-Arginino)succinate + H+ + Diphosphate | cytosol | 6.3.4.5 | WP_035145143.1 or WP_035151140.1 | -
Argininosuccinate lyase | N(omega)-(L-Arginino)succinate ⇌ L-Arginine + Fumarate | cytosol | 4.3.2.1 | WP_035151142.1 | -
Arginine decarboxylase | L-Arginine + H+ → Agmatine + CO2 | cytosol | 4.1.1.19 | WP_035147285.1 or WP_035151909.1 | -
Gamma-hydroxybutyrate dehydrogenase (NADH) | H+ + Nicotinamide adenine dinucleotide - reduced + Succinic semialdehyde ⇌ Gamma-hydroxybutyrate + Nicotinamide adenine dinucleotide | cytosol | 1.1.1.61 | - | -
Ornithine Decarboxylase | H+ + Ornithine → CO2 + Putrescine | cytosol | 4.1.1.17 | WP_035147285.1 or WP_035151909.1 | -